GMP biosynthesis in Azospirillum oryzae

Class: Purine metabolism. Proteins placed by automatic annotation (unreviewed entries).

Sub-pathway: GMP from XMP (L-Gln route)
Step 1 of 1: GMP synthase (glutamine-hydrolyzing) (EC 6.3.5.2). Genes: guaA (HUE56_15980, A0A1X7H0X5)
  XMP + L-glutamine + ATP + H2O = GMP + L-glutamate + AMP + diphosphate + 2 H(+) [RHEA:11680]
